One subsystem of 2766967.3 (emmamglass/ProbioticsAndWomensHealth), a genome-scale metabolic model of Eikenella glucosivorans: 25 reactions and 17 genes.
The model file names no subsystems; reactions are grouped by the subsystem or pathway that their identifiers have in BiGG, VMH, KEGG or MetaCyc, so a group may be only a fragment of its pathway.
Identifiers like eex:EZJ17_02380 are KEGG genes, often of other species, which seem to stand in for this genome's matching genes.

- Glycerol-3-phosphate + NAD <-> NADH + H+ + Glycerone-phosphate in the cytosol. 1.1.1.8-RXN (EC 1.1.1.94), encoded by eex:EZJ17_02380.
- NADP + Glycerol-3-phosphate <-> NADPH + H+ + Glycerone-phosphate in the cytosol. Glycerol-3-Phosphate Dehydrogenase (Nad(P)+)-(Nadp) (EC 1.1.1.94), encoded by eex:EZJ17_02380.
- ps_BS + H+ <-> CO2 + Phosphatidylethanolamine in the cytosol. Phsophatidyl-L-serine carboxy-lyase (EC 4.1.1.65), encoded by lbj:LBJ_1632 or ecor:SAMEA4412678_0413.
- Phosphatidylethanolamine + H2O <-> 1,2-diacyl-sn-glycerol 3-phosphate + H+ + Aminoethanol in the cytosol. Phosphatidylethanolamine phosphatidohydrolase (EC 3.1.4.4), encoded by ppul:RO07_21795.
- Aminoethanol -> Acetaldehyde + NH3 in the cytosol. Ethanolamine Ammonia-Lyase (Acetaldehyde-Forming) (EC 4.3.1.7), encoded by fpla:A4U99_13320.
- Lecithin + H2O <-> Choline + H+ + 1,2-diacyl-sn-glycerol 3-phosphate in the cytosol. Phosphatidylcholine phosphatidohydrolase (EC 3.1.4.4), encoded by ppul:RO07_21795.
- CTP + 1,2-diacyl-sn-glycerol 3-phosphate <-> CDP-diacylglycerol + PPi in the cytosol. CTP:phosphatidate cytidyltransferase (EC 2.7.7.41), encoded by eex:EZJ17_09130 or ecor:SAMEA4412678_0631 or ppud:DW66_4891.
- Glycerol-3-phosphate + CDP-diacylglycerol <-> CMP + H+ + Phosphatidylglycerophosphate in the cytosol. CDPdiacylglycerol:sn-glycerol-3-phosphate 3-phosphatidyltransferase (EC 2.7.8.5), encoded by eex:EZJ17_02255.
- Phosphatidylglycerophosphate + H2O <-> Phosphate + Phosphatidylglycerol in the cytosol. Phosphatidylglycerophosphate phosphohydrolase (EC 3.1.3.27), encoded by eex:EZJ17_04790.
- 2 Phosphatidylglycerol <-> Glycerol + Cardiolipin in the cytosol. cardiolipin synthase (EC 2.7.8.-), encoded by eex:EZJ17_04860 or ecor:SAMEA4412678_0640 or xph:XppCFBP6546_13635.
- CDP-diacylglycerol + Phosphatidylglycerol <-> Cardiolipin + CMP + H+ in the cytosol. Cdp-Diacylglycerol:Phosphatidylglycerol 3-Phosphatidyltransferase (EC 2.7.8.-), encoded by ecor:SAMEA4412678_1735.
- S-Adenosyl-L-methionine + Phosphatidylethanolamine <-> Phosphatidyl-N-methylethanolamine + S-Adenosyl-homocysteine + H+ in the cytosol. S-Adenosyl-L-methionine:phosphatidylethanolamine N-methyltransferase (EC 2.1.1.17), encoded by sacg:FDZ84_08835.
- Phosphatidyl-N-dimethylethanolamine + S-Adenosyl-L-methionine <-> S-Adenosyl-homocysteine + H+ + Lecithin in the cytosol. S-Adenosyl-L-Methionine:Phosphatidyl-N-Dimethylethanolamine N-Methyltransferase (EC 2.1.1.71), encoded by sacg:FDZ84_08835.
- S-Adenosyl-L-methionine + Phosphatidyl-N-methylethanolamine <-> S-Adenosyl-homocysteine + H+ + Phosphatidyl-N-dimethylethanolamine in the cytosol. Phosphatidyl-N-Methylethanolamine N-Methyltransferase (EC 2.1.1.71), encoded by sacg:FDZ84_08835.
- H2O + Lecithin <-> H+ + 2-Lysolecithin + Fatty acid in the cytosol. Phosphatidylcholine 2-acylhydrolase (EC 3.1.1.4), encoded by ecor:SAMEA4412678_1552.
- 2-Lysolecithin + H2O <-> Carboxylic acid + H+ + Glycerophosphocholine in the cytosol. 2-Lysophosphatidylcholine Acylhydrolase (EC 3.1.1.5), encoded by dal:Dalk_2094.
- L-1-Lysophosphatidylethanolamine + H2O <-> Carboxylic acid + Glycerophosphoethanolamine + H+ in the cytosol. L-2-Lysophosphatidylethanolamine aldehydohydrolase (EC 3.1.1.5), encoded by dal:Dalk_2094.
- L-2-Lysophosphatidylethanolamine + H2O <-> Carboxylic acid + H+ + Glycerophosphoethanolamine in the cytosol. 1-Acyl-sn-glycero-3-phosphoethanolamine aldehydohydrolase (EC 3.1.1.5), encoded by dal:Dalk_2094.
- H2O + ps_BS <-> 2-Acyl-sn-glycero-3-phosphoserine + Carboxylic acid + H+ in the cytosol. Phosphatidylserine 1-acylhydrolase (EC 3.1.1.32), encoded by ecor:SAMEA4412678_1552.
- H2O + Phosphatidylethanolamine <-> L-2-Lysophosphatidylethanolamine + Carboxylic acid + H+ in the cytosol. Phosphatidylethanolamine 2-acylhydrolase (EC 3.1.1.4), encoded by ecor:SAMEA4412678_1552.
- H2O + Phosphatidylethanolamine <-> Carboxylic acid + H+ + L-1-Lysophosphatidylethanolamine in the cytosol. Phosphatidylethanolamine 1-acylhydrolase (EC 3.1.1.32), encoded by ecor:SAMEA4412678_1552.
- 3-Lysolecithin + H2O <-> Glycerophosphocholine + Fatty acid + H+ in the cytosol. 2-Acyl-sn-glycero-3-phosphocholine acylhydrolase (EC 3.1.1.5), encoded by dal:Dalk_2094.
- H2O + Lecithin <-> H+ + 3-Lysolecithin + Fatty acid in the cytosol. Phosphatidylcholine 1-acylhydrolase (EC 3.1.1.32), encoded by ecor:SAMEA4412678_1552.
- CDPethanolamine + 1,2-Diacyl-sn-glycerol <-> CMP + H+ + Phosphatidylethanolamine in the cytosol. CDPethanolamine:1,2-diacylglycerol ethanolaminephosphotransferase (EC 2.7.8.1), no gene assigned.
- CTP + Glycerol-3-phosphate <-> CDPglycerol + PPi in the cytosol. CTP:sn-glycerol-3-phosphate cytidylyltransferase (EC 2.7.7.39), no gene assigned.

Subsystem: Glycerophospholipid metabolism